Organism: Saltatorellus ferox. Proteins placed by automatic annotation (unreviewed entries).

Sub-pathway: D-glyceraldehyde 3-phosphate and glycerone phosphate from D-glucose
Step 2 of 4: glucose-6-phosphate isomerase (EC 5.3.1.9). Genes: pgi (Poly30_41150, A0A518EWX1)
  alpha-D-glucose 6-phosphate = beta-D-fructose 6-phosphate [RHEA:11816]
Step 3 of 4: diphosphate--fructose-6-phosphate 1-phosphotransferase (EC 2.7.1.90). Genes: pfkA1 (Poly30_44960, A0A518EXY7)
  beta-D-fructose 6-phosphate + diphosphate = beta-D-fructose 1,6-bisphosphate + phosphate + H(+) [RHEA:13613]
Step 3 of 4: 6-phosphofructokinase (EC 2.7.1.11). Genes: pfp (Poly30_27850, A0A518ET66)
  beta-D-fructose 6-phosphate + ATP = beta-D-fructose 1,6-bisphosphate + ADP + H(+) [RHEA:16109]

Sub-pathway: D-glyceraldehyde 3-phosphate from glycerone phosphate
Step 1 of 1: triose-phosphate isomerase (EC 5.3.1.1). Genes: tpiA (Poly30_53040, A0A518F091)
  D-glyceraldehyde 3-phosphate = dihydroxyacetone phosphate [RHEA:18585]

Sub-pathway: pyruvate from D-glyceraldehyde 3-phosphate
Step 2 of 5: phosphoglycerate kinase (EC 2.7.2.3). Genes: pgk (Poly30_29840, A0A518ETP8)
  (2R)-3-phosphoglycerate + ATP = (2R)-3-phospho-glyceroyl phosphate + ADP [RHEA:14801]
Step 3 of 5: phosphoglycerate mutase (2,3-diphosphoglycerate-dependent) (EC 5.4.2.11); phosphoglycerate mutase (2,3-diphosphoglycerate-independent) (EC 5.4.2.12). Genes: gpmI (Poly30_43850, A0A518EXL9)
  (2R)-2-phosphoglycerate = (2R)-3-phosphoglycerate [RHEA:15901]
Step 4 of 5: phosphopyruvate hydratase (EC 4.2.1.11). Genes: eno (Poly30_41240, A0A518EWV9)
  (2R)-2-phosphoglycerate = phosphoenolpyruvate + H2O [RHEA:10164]
Step 5 of 5: pyruvate kinase (EC 2.7.1.40). Genes: pyk (Poly30_44410, A0A518EXR1)
  pyruvate + ATP = phosphoenolpyruvate + ADP + H(+) [RHEA:18157]

Not placed at a step:
Other members. Genes: fda (Poly30_49820, A0A518EZC5)

Pathway: glycolysis (carbohydrate degradation) in Saltatorellus ferox.
